Organism: Medicago truncatula
Source: MapMan bin assignment (PLAZA 5.0)

Genes assigned to this bin (11):
Medtr5g011410, Medtr5g021670, Medtr8g086490, Medtr3g113140, Medtr4g065087, Medtr4g028090, Medtr3g093930, Medtr4g130920, Medtr2g016400, Medtr7g073290, Medtr0722s0020

MapMan bin: Protein modification > phosphorylation > TKL protein kinase superfamily > protein kinase (LRR-VII)
Identifier: 18.4.1.7
Parent bin: Protein modification > phosphorylation > TKL protein kinase superfamily
